Polyketide sugar unit biosynthesis - Olsenella uli
KEGG pathway ols00523
Organism: Olsenella uli (Prokaryotes > Bacteria > Actinomycetota > Olsenella)
Projected from a reference pathway through KEGG orthologs, so not all of it need apply to this organism.
Class: Metabolism > Metabolism of terpenoids and polyketides

dTDP-L-Rha biosynthesis, Glc-1P => dTDP-L-Rha (module M00793, complete in this genome):
(1) D-Glucose 1-phosphate => dTDP-glucose. dTTP + D-Glucose 1-phosphate <=> Diphosphate + dTDP-glucose (R02328, EC 2.7.7.24). Catalysed by glucose-1-phosphate thymidylyltransferase: Olsu_0598.
(2) dTDP-glucose => dTDP-4-oxo-6-deoxy-D-glucose. dTDP-glucose <=> dTDP-4-oxo-6-deoxy-D-glucose + H2O (R06513, EC 4.2.1.46). Catalysed by dTDP-glucose 4,6-dehydratase: Olsu_0599.
(3) dTDP-4-oxo-6-deoxy-D-glucose <=> dTDP-4-dehydro-beta-L-rhamnose (R06514, EC 5.1.3.13). Catalysed by dTDP-4-dehydrorhamnose 3,5-epimerase/reductase: Olsu_0600.
(4) dTDP-4-dehydro-beta-L-rhamnose => dTDP-L-rhamnose. dTDP-L-rhamnose + NADP+ <=> dTDP-4-dehydro-beta-L-rhamnose + NADPH + H+ (R02777, EC 1.1.1.133). Catalysed by dTDP-4-dehydrorhamnose 3,5-epimerase/reductase: Olsu_0600.

Modules complete in this genome:
* dTDP-L-Rha biosynthesis, Glc-1P => dTDP-L-Rha (M00793)
